Organism: Selaginella moellendorffii
Source: MapMan bin assignment (PLAZA 5.0)

Cargo-receptor (2):
SMO361G0081, SMO119G0322

Cargo-receptor docking complex (1):
SMO146G0020

Receptor monoubiquitination (2):
SMO367G0182, SMO356G0403

Receptor polyubiquitination (1):
SMO146G0339

Receptor export (3):
SMO200G0083, SMO236G0075, SMO367G0141

MapMan bin: Protein translocation > peroxisome > importomer translocation system
Identifier: 23.4.1
Parent bin: Protein translocation > peroxisome
Child terms with annotated genes: Protein translocation > peroxisome > importomer translocation system > cargo-receptor system (2); Protein translocation > peroxisome > importomer translocation system > cargo-receptor docking complex (1); Protein translocation > peroxisome > importomer translocation system > receptor monoubiquitination system (2); Protein translocation > peroxisome > importomer translocation system > receptor polyubiquitination system (1); Protein translocation > peroxisome > importomer translocation system > receptor export system (3)
